Organism: Massilia polaris. Proteins placed by automatic annotation (unreviewed entries).

Sub-pathway: malonyl-CoA from acetyl-CoA
Step 1 of 1: biotin carboxylase (EC 6.3.4.14). Genes: accC (HHL21_08055, A0A848HMD6)
  N(6)-biotinyl-L-lysyl-[protein] + hydrogencarbonate + ATP = N(6)-carboxybiotinyl-L-lysyl-[protein] + ADP + phosphate + H(+) [RHEA:13501]
Step 1 of 1: acetyl-CoA carboxytransferase (EC 2.1.3.15). Genes: accA (HHL21_07950, A0A848HLF3), accD (HHL21_14965, A0A848HMA6)
  N(6)-carboxybiotinyl-L-lysyl-[protein] + acetyl-CoA = N(6)-biotinyl-L-lysyl-[protein] + malonyl-CoA [RHEA:54728]

Pathway: malonyl-CoA biosynthesis (lipid metabolism) in Massilia polaris.
